Organism: Magnolia biondii
Source: MapMan bin assignment (PLAZA 5.0)

Subgroup 1 (3):
MBI01_g15678_MAGBIO, MBI04_g24596_MAGBIO, MBI15_g18238_MAGBIO

Subgroup 2 (1):
MBI12_g36687_MAGBIO

Subgroup 3 (2):
MBI06_g20958_MAGBIO, MBI08_g05720_MAGBIO

Subgroup 4 (2):
MBI10_g31868_MAGBIO, MBI15_g18238_MAGBIO

Subgroup 5 (3):
MBI19_g08243_MAGBIO, MBI18_g25082_MAGBIO, MBI18_g25081_MAGBIO

MapMan bin: Lipid metabolism > lipid degradation > phospholipase activities > phospholipase D activities
Identifier: 5.7.2.4
Parent bin: Lipid metabolism > lipid degradation > phospholipase activities
Child terms with annotated genes: Lipid metabolism > lipid degradation > phospholipase activities > phospholipase D activities > phospholipase D (PLD-alpha) (3); Lipid metabolism > lipid degradation > phospholipase activities > phospholipase D activities > phospholipase D (PLD-beta/gamma) (1); Lipid metabolism > lipid degradation > phospholipase activities > phospholipase D activities > phospholipase D (PLD-delta) (2); Lipid metabolism > lipid degradation > phospholipase activities > phospholipase D activities > phospholipase D (PLD-epsilon) (2); Lipid metabolism > lipid degradation > phospholipase activities > phospholipase D activities > phospholipase D (PLD-zeta) (3)
